Organism: Aegilops tauschii
Source: MapMan bin assignment (PLAZA 5.0)

Genes assigned to this bin (2):
- AET5Gv20404700
- AET5Gv20752200

MapMan bin: Protein biosynthesis > aminoacyl-tRNA synthetase activities > aspartate-tRNA ligase
Identifier: 17.2.4
Parent bin: Protein biosynthesis > aminoacyl-tRNA synthetase activities
